A KEGG organism pathway
Organism: Streptomonospora nanhaiensis (Prokaryotes > Bacteria > Actinomycetota > Streptomonospora)
Genes are placed on KEGG's reference pathway by orthology. The organism may not use every step.

Reactions
- Adipate semialdehyde => Adipate. Adipate semialdehyde + NADP+ + H2O <=> Adipate + NADPH + H+ (R05099, EC 1.2.1.4). Catalysed by NADP-dependent aldehyde dehydrogenase: OUQ99_00850.
- 5-Carboxy-2-pentenoyl-CoA => (3S)-3-Hydroxyadipyl-CoA. 5-Carboxy-2-pentenoyl-CoA + H2O <=> (3S)-3-Hydroxyadipyl-CoA (R06942, EC 4.2.1.17). Catalysed by enoyl-CoA hydratase: OUQ99_26085.

This pathway is Caprolactam degradation - Streptomonospora nanhaiensis.
KEGG pathway snah00930
Class: Metabolism > Xenobiotics biodegradation and metabolism
